Gut microbiome atlas model msp_0666: Amino sugar and nucleotide sugar metabolism
Organism: unclassified Coriobacteriia (metagenomic species pangenome msp_0666)
7 reactions.
The model file names no subsystems; reactions are grouped by the subsystem or pathway that their identifiers have in BiGG, VMH, KEGG or MetaCyc, so a group may be only a fragment of its pathway.

1. D-Glucosamine 1-phosphate 1,6-phosphomutase (rxn01485), EC 5.4.2.10, 5.4.2.2
   D-Glucosamine1-phosphate ⇌ D-Glucosamine phosphate  (cytosol)

2. CDPglucose 4,6-hydro-lyase (rxn01750), EC 4.2.1.45
   CDP-glucose → H2O + CDP-4-dehydro-6-deoxy-D-glucose  (cytosol)

3. Acetyl-CoA:D-glucosamine-1-phosphate N-acetyltransferase (rxn03638), EC 2.3.1.157, 2.3.1.4
   Acetyl-CoA + D-Glucosamine1-phosphate → CoA + H+ + N-Acetyl-D-glucosamine1-phosphate  (cytosol)

4. UTP:N-acetyl-alpha-D-glucosamine-1-phosphate uridylyltransferase (rxn00293), EC 2.7.7.23
   UTP + N-Acetyl-D-glucosamine1-phosphate ⇌ PPi + UDP-N-acetylglucosamine  (cytosol)

5. Phosphoenolpyruvate:UDP-N-acetyl-D-glucosamine (rxn00461), EC 2.5.1.7
   UDP-N-acetylglucosamine + Phosphoenolpyruvate ⇌ Phosphate + H+ + UDP-N-acetylglucosamine enolpyruvate  (cytosol)

6. UDP-N-acetylmuramate:NADP+ oxidoreductase (rxn02285), EC 1.1.1.158
   NADPH + H+ + UDP-N-acetylglucosamine enolpyruvate → NADP + UDP-MurNAc  (cytosol)

7. Protein-N(pai)-phosphohistidine:sugar N(pai)-phosphotransferase (rxn14191), EC 2.7.1.69
   N-Acetylmuramate + Protein N-pros-phosphohistidine ⇌ Protein histidine + MurNAc 6-phosphate  (cytosol)